# Amino sugar and nucleotide sugar metabolism - Undibacterium sp. KW1
KEGG pathway und00520
Organism: Undibacterium sp. KW1 (Prokaryotes > Bacteria > Betaproteobacteria > Undibacterium)
The steps and any description are KEGG's general ones. This genome's genes are matched to them by orthology.
Class: Metabolism > Glycan biosynthesis and metabolism

UDP-MurNAc biosynthesis, Fru-6P => UDP-MurNAc (module M00995, complete in this genome):
1. D-Fructose 6-phosphate => D-Glucosamine 6-phosphate. L-Glutamine + D-Fructose 6-phosphate <=> L-Glutamate + D-Glucosamine 6-phosphate (R00768, EC 2.6.1.16). Catalysed by glutamine---fructose-6-phosphate transaminase (isomerizing): glmS (UNDKW_0185), UNDKW_1505.
2. D-Glucosamine 6-phosphate <=> alpha-D-Glucosamine 1-phosphate. alpha-D-Glucosamine 1-phosphate <=> D-Glucosamine 6-phosphate (R02060, EC 5.4.2.10). Catalysed by phosphoglucosamine mutase: glmM (UNDKW_2882).
3. alpha-D-Glucosamine 1-phosphate => N-Acetyl-alpha-D-glucosamine 1-phosphate. Acetyl-CoA + alpha-D-Glucosamine 1-phosphate <=> CoA + N-Acetyl-alpha-D-glucosamine 1-phosphate (R05332, EC 2.3.1.157). Catalysed by bifunctional UDP-N-acetylglucosamine pyrophosphorylase / glucosamine-1-phosphate N-acetyltransferase: glmU (UNDKW_0175).
4. N-Acetyl-alpha-D-glucosamine 1-phosphate => UDP-N-acetyl-alpha-D-glucosamine. UTP + N-Acetyl-alpha-D-glucosamine 1-phosphate <=> Diphosphate + UDP-N-acetyl-alpha-D-glucosamine (R00416, EC 2.7.7.23). Catalysed by bifunctional UDP-N-acetylglucosamine pyrophosphorylase / glucosamine-1-phosphate N-acetyltransferase: glmU.
5. UDP-N-acetyl-alpha-D-glucosamine => UDP-N-acetyl-3-(1-carboxyvinyl)-D-glucosamine. Phosphoenolpyruvate + UDP-N-acetyl-alpha-D-glucosamine <=> UDP-N-acetyl-3-(1-carboxyvinyl)-D-glucosamine + Orthophosphate (R00660, EC 2.5.1.7). Catalysed by UDP-N-acetylglucosamine 1-carboxyvinyltransferase: murA (UNDKW_4957).
6. UDP-N-acetyl-3-(1-carboxyvinyl)-D-glucosamine => UDP-N-acetylmuramate. UDP-N-acetylmuramate + NAD+ <=> UDP-N-acetyl-3-(1-carboxyvinyl)-D-glucosamine + NADH + H+ (R03191, EC 1.3.1.98). Catalysed by UDP-N-acetylmuramate dehydrogenase: murB (UNDKW_1603). Alternatively: UDP-N-acetylmuramate + NADP+ <=> UDP-N-acetyl-3-(1-carboxyvinyl)-D-glucosamine + NADPH + H+ (R03192, EC 1.3.1.98). Catalysed by UDP-N-acetylmuramate dehydrogenase: murB.

UDP-MurNAc biosynthesis, anhMurNAc => UDP-MurNAc (module M00996, complete in this genome):
1. 1,6-Anhydro-N-acetyl-beta-muramate => N-Acetylmuramic acid 6-phosphate. ATP + 1,6-Anhydro-N-acetyl-beta-muramate + H2O <=> ADP + N-Acetylmuramic acid 6-phosphate (R12755, EC 2.7.1.170). Catalysed by anhydro-N-acetylmuramic acid kinase: anmK (UNDKW_4767).
2. N-Acetylmuramic acid 6-phosphate => N-Acetylmuramate. N-Acetylmuramic acid 6-phosphate + H2O <=> N-Acetylmuramate + Orthophosphate (R11785, EC 3.1.3.105). Catalysed by N-acetyl-D-muramate 6-phosphate phosphatase: gph-1 (UNDKW_3508).
3. N-Acetylmuramate => N-Acetylmuramic acid alpha-1-phosphate. N-Acetylmuramate + ATP <=> N-Acetylmuramic acid alpha-1-phosphate + ADP (R11024, EC 2.7.1.221). Catalysed by N-acetylmuramate 1-kinase: UNDKW_1006.
4. N-Acetylmuramic acid alpha-1-phosphate => UDP-N-acetylmuramate. N-Acetylmuramic acid alpha-1-phosphate + UTP <=> UDP-N-acetylmuramate + Diphosphate (R11025, EC 2.7.7.99). Catalysed by N-acetyl-alpha-D-muramate 1-phosphate uridylyltransferase: UNDKW_1005.

UDP-Glc biosynthesis, Glc => UDP-Glc (module M00549, complete in this genome):
1. alpha-D-Glucose => alpha-D-Glucose 6-phosphate. ATP + alpha-D-Glucose <=> ADP + alpha-D-Glucose 6-phosphate (R01786, EC 2.7.1.2). Catalysed by glucokinase: UNDKW_0144, glk (UNDKW_1064), UNDKW_1079.
2. alpha-D-Glucose 6-phosphate <=> D-Glucose 1-phosphate. D-Glucose 1-phosphate <=> alpha-D-Glucose 6-phosphate (R00959, EC 5.4.2.2). Catalysed by phosphomannomutase / phosphoglucomutase: UNDKW_4622.
3. D-Glucose 1-phosphate <=> UDP-glucose. UTP + D-Glucose 1-phosphate <=> Diphosphate + UDP-glucose (R00289, EC 2.7.7.9). Catalysed by UTP--glucose-1-phosphate uridylyltransferase: galU (UNDKW_2497).

GDP-Man biosynthesis, Fru-6P => GDP-Man (module M01000, complete in this genome):
1. D-Fructose 6-phosphate <=> D-Mannose 6-phosphate. D-Mannose 6-phosphate <=> D-Fructose 6-phosphate (R00772, EC 5.3.1.8). Catalysed by mannose-1-phosphate guanylyltransferase / mannose-6-phosphate isomerase: UNDKW_5282.
2. D-Mannose 6-phosphate <=> D-Mannose 1-phosphate (R01818, EC 5.4.2.8). Catalysed by phosphomannomutase / phosphoglucomutase: UNDKW_4622.
3. D-Mannose 1-phosphate <=> GDP-mannose. GTP + D-Mannose 1-phosphate <=> Diphosphate + GDP-mannose (R00885, EC 2.7.7.13). Catalysed by mannose-1-phosphate guanylyltransferase / mannose-6-phosphate isomerase: UNDKW_5282.

Further reactions:
* UDP-glucose => UDP-glucuronate. UDP-glucose + H2O + 2 NAD+ <=> UDP-glucuronate + 2 NADH + 2 H+ (R00286, EC 1.1.1.22). Catalysed by UDPglucose 6-dehydrogenase: udg2 (UNDKW_3494).
* UDP-N-acetyl-alpha-D-glucosamine <=> UDP-N-acetyl-D-mannosamine (R00420, EC 5.1.3.14). Catalysed by UDP-N-acetylglucosamine 2-epimerase (non-hydrolysing): wecB (UNDKW_2127).
* Chitin => N-Acetyl-D-glucosamine. Chitin + H2O <=> N-Acetyl-D-glucosamine + Chitin (R01206, EC 3.2.1.14). Catalysed by chitinase: UNDKW_0613, UNDKW_5655.
* N-Acetyl-D-glucosamine 6-phosphate => D-Glucosamine 6-phosphate. N-Acetyl-D-glucosamine 6-phosphate + H2O <=> D-Glucosamine 6-phosphate + Acetate (R02059, EC 3.5.1.25). Catalysed by N-acetylglucosamine-6-phosphate deacetylase: nagA (UNDKW_1503).
* N-Acetyl-D-glucosamine => N-Acetyl-alpha-D-glucosamine 1-phosphate. N-Acetyl-D-glucosamine + ATP <=> N-Acetyl-alpha-D-glucosamine 1-phosphate + ADP (R08968, EC 2.7.1.162, 2.7.1.-). Catalysed by N-acetylmuramate 1-kinase: UNDKW_1006.
* D-Glucosamine => D-Glucosamine 6-phosphate. ATP + D-Glucosamine <=> ADP + D-Glucosamine 6-phosphate (R01961, EC 2.7.1.8). Catalysed by glucosamine kinase: UNDKW_1501.
* Chitin => Chitobiose. Chitin + H2O <=> Chitobiose + Chitin (R02334, EC 3.2.1.14). Catalysed by chitinase: UNDKW_0613, UNDKW_5655.
* N-Acetylmuramic acid 6-phosphate <=> N-Acetyl-D-glucosamine 6-phosphate. (R)-Lactate + N-Acetyl-D-glucosamine 6-phosphate <=> N-Acetylmuramic acid 6-phosphate + H2O (R08555, EC 4.2.1.126). Catalysed by N-acetylmuramic acid 6-phosphate etherase: murQ (UNDKW_1180).
* alpha-D-Glucose 6-phosphate <=> beta-D-Fructose 6-phosphate (R02740, EC 5.3.1.9). Catalysed by glucose-6-phosphate isomerase: pgi (UNDKW_1012), pgi (UNDKW_3238).
* alpha-D-Glucose 6-phosphate <=> D-Fructose 6-phosphate (R13199, EC 5.3.1.9). Catalysed by glucose-6-phosphate isomerase: pgi.
* D-Glucose 1-phosphate <=> CDP-glucose. CTP + D-Glucose 1-phosphate <=> Diphosphate + CDP-glucose (R00956, EC 2.7.7.33). Catalysed by glucose-1-phosphate cytidylyltransferase: rfbF (UNDKW_2249).
* D-Glucose 1-phosphate => dTDP-glucose. dTTP + D-Glucose 1-phosphate <=> Diphosphate + dTDP-glucose (R02328, EC 2.7.7.24). Catalysed by glucose-1-phosphate thymidylyltransferase: rmlA (UNDKW_4611).
* 1,4-beta-D-Xylan => D-Xylose. D-Xylose + 1,4-beta-D-Xylan <=> 1,4-beta-D-Xylan + H2O (R01433, EC 3.2.1.37). Catalysed by xylan 1,4-beta-xylosidase: xynB2 (UNDKW_4179).
* Arabinan => L-Arabinose. Arabinan + H2O <=> Arabinan + L-Arabinose (R01762, EC 3.2.1.55). Catalysed by alpha-L-arabinofuranosidase: UNDKW_2578, UNDKW_4162.
* D-Mannose => D-Mannose 6-phosphate. Protein N(pi)-phospho-L-histidine + D-Mannose <=> Protein histidine + D-Mannose 6-phosphate (R02630, EC 2.7.1.191). Catalysed by mannose PTS system EIIA component: UNDKW_5302.

Compounds on the reference map, across all species:
UDP-glucose; D-Glucose; UDP-N-acetyl-alpha-D-glucosamine; UDP-alpha-D-galactose; D-Fructose 6-phosphate; D-Fructose; GDP-mannose; D-Glucose 1-phosphate; N-Acetyl-D-glucosamine; D-Mannose; UDP-glucuronate; D-Xylose; UDP-D-xylose; D-Glucuronate; UDP-N-acetyl-D-galactosamine; D-Arabinose; L-Arabinose; alpha-D-Glucose; D-Mannose 6-phosphate; GDP-L-fucose; D-Glucosamine; D-Galacturonate; D-Glucosamine 6-phosphate; N-Acetyl-D-glucosamine 6-phosphate; GDP-glucose; alpha-D-Galactose 1-phosphate; Chitin; ADP-glucose; CDP-glucose; UDP-D-galacturonate; D-Mannose 1-phosphate; N-Acetyl-D-mannosamine; alpha-D-Glucose 6-phosphate; Pectin; Chitosan; dTDP-glucose; UDP-L-arabinose; GDP-D-mannuronate; alpha-D-Galactose; L-Fucose; UDP-N-acetylmuramate; N-Acetyl-D-galactosamine; UDP-N-acetyl-D-mannosamine; UDP-apiose; Chitobiose; D-Galactosamine; GDP-L-galactose; 1,4-beta-D-Xylan; Arabinan; N-Acetylmuramate; L-Fucose 1-phosphate; UDP-alpha-D-galactofuranose; alpha-D-Xylose 1-phosphate; beta-L-Arabinose 1-phosphate; 1-Phospho-alpha-D-galacturonate; N-Acetyl-D-mannosamine 6-phosphate; N-Acetyl-alpha-D-glucosamine 1-phosphate; UDP-N-acetyl-3-(1-carboxyvinyl)-D-glucosamine; D-Glucuronate 1-phosphate; D-Glucosaminide; alpha-D-Glucosamine 1-phosphate; N-Acetyl-D-galactosamine 6-phosphate; D-Galactosamine 6-phosphate; UDP-6-sulfoquinovose; GDP-L-gulose; alpha-D-Arabinopyranose 1-phosphate; N-Acetylmuramic acid 6-phosphate; GDP-D-arabinopyranose; N-Acetyl-alpha-D-galactosamine 1-phosphate; UDP-L-arabinofuranose; 1,6-Anhydro-N-acetyl-beta-muramate; N-Acetylmuramic acid alpha-1-phosphate; alpha-D-Galactosamine 1-phosphate

Modules complete in this genome:
* UDP-Glc biosynthesis, Glc => UDP-Glc (M00549)
* UDP-GlcNAc biosynthesis, prokaryotes, Fru-6P => UDP-GlcNAc (M00909)
* UDP-MurNAc biosynthesis, Fru-6P => UDP-MurNAc (M00995)
* UDP-MurNAc biosynthesis, anhMurNAc => UDP-MurNAc (M00996)
* GDP-Man biosynthesis, Fru-6P => GDP-Man (M01000)

Related pathways:
* Glycolysis / Gluconeogenesis; Pentose and glucuronate interconversions; Fructose and mannose metabolism; Galactose metabolism; Ascorbate and aldarate metabolism; Starch and sucrose metabolism; Streptomycin biosynthesis; Polyketide sugar unit biosynthesis; Acarbose and validamycin biosynthesis; Lipopolysaccharide biosynthesis; Biosynthesis of various nucleotide sugars; Peptidoglycan biosynthesis
